One subsystem of EMBL GEMs Pararhodospirillum photometricum DSM 122, a genome-scale metabolic model of Pararhodospirillum photometricum DSM 122: 3 reactions and 5 genes.
The model file names no subsystems; reactions are grouped by the subsystem or pathway that their identifiers have in BiGG, VMH, KEGG or MetaCyc, so a group may be only a fragment of its pathway.

1. Quinon:iron(III) oxidoreductase
   2 Fe3+ [extracellular space] + Ubiquinol [cytosol] → 2 Fe2+ [extracellular space] + 2 H+ [extracellular space] + Ubiquinone [cytosol]

2. NAD:FAD oxidoreductase
   FADH2 + 2 NAD+ + Ferredoxin (reduced form 4:2) ⇌ FAD + 2 NADH + Ferredoxin (oxidized form 4:2)  (cytosol)
   Genes: WP_041794620.1 and WP_041794623.1

3. NADH dehydrogenase
   3 H+ [cytosol] + NADH [cytosol] + Ubiquinone [cytosol] → NAD+ [cytosol] + 2 H+ [extracellular space] + Ubiquinol [cytosol]
   Genes: WP_014413847.1 or WP_014413848.1 or WP_014416114.1

Subsystem: Energy Metabolism